Providencia manganoxydans AHY1

Carbohydrate-active enzymes of this genome, by CAZy family (locus or protein name [GenBank protein]).
Taxonomy ID: 2923283
Lineage: cellular organisms; Bacteria; Pseudomonadati; Pseudomonadota; Gammaproteobacteria; Enterobacterales; Morganellaceae; Providencia
Glycoside Hydrolases (GH) in 28 proteins; GlycosylTransferases (GT) in 39 proteins; Carbohydrate Esterases (CE) in 2 proteins; Auxiliary Activitys (AA) in 3 proteins; Carbohydrate-Binding Modules (CBM) in 5 proteins

GH1
  AHYW_000331 [XWR67249.1]
GH3
  AHYW_004173 [XWR71091.1]
  AHYW_001894 [XWR68812.1]
GH4
  AHYW_003326 [XWR70244.1]
GH6
  AHYW_001691 [XWR68609.1]
GH13
  AHYW_001536 [XWR68454.1]
GH15
  AHYW_000228 [XWR67146.1]
GH18
  AHYW_001961 [XWR68879.1]
  AHYW_001921 [XWR68839.1]
  AHYW_001260 [XWR68178.1]
  AHYW_002784 [XWR69702.1]
GH20
  AHYW_001063 [XWR67981.1]
  AHYW_003081 [XWR69999.1]
GH23
  AHYW_000926 [XWR67844.1]
  AHYW_001445 [XWR68363.1]
  AHYW_000696 [XWR67614.1]
  AHYW_002590 [XWR69508.1]
GH23+CBM50+CBM50
  AHYW_000809 [XWR67727.1]
GH24
  AHYW_001801 [XWR68719.1]
GH32
  AHYW_001077 [XWR67995.1]
GH65
  AHYW_001012 [XWR67930.1]
GH73
  AHYW_002834 [XWR69752.1]
  AHYW_000487 [XWR67405.1]
GH88
  AHYW_003436 [XWR70354.1]
GH102
  AHYW_003373 [XWR70291.1]
GH103
  AHYW_002349 [XWR69267.1]
GT2
  AHYW_000909 (fragment) [XWR67827.1]
  AHYW_002568 [XWR69486.1]
  AHYW_004193 [XWR71111.1]
  AHYW_000856 [XWR67774.1]
  AHYW_004191 [XWR71109.1]
  AHYW_000638 [XWR67556.1]
  AHYW_004189 [XWR71107.1]
  AHYW_001689 [XWR68607.1]
GT4
  AHYW_004219 [XWR71137.1]
  AHYW_004223 [XWR71141.1]
  AHYW_004192 [XWR71110.1]
  AHYW_000912 [XWR67830.1]
  AHYW_000916 [XWR67834.1]
GT5
  AHYW_000262 [XWR67180.1]
GT8
  AHYW_004218 [XWR71136.1]
  AHYW_004221 [XWR71139.1]
  AHYW_004220 [XWR71138.1]
GT9
  AHYW_004212 [XWR71130.1]
  AHYW_004211 [XWR71129.1]
  AHYW_004224 [XWR71142.1]
GT19
  AHYW_003338 [XWR70256.1]
GT25
  AHYW_004234 [XWR71152.1]
GT26
  AHYW_004053 [XWR70971.1]
GT28
  AHYW_001291 [XWR68209.1]
GT30
  AHYW_004214 [XWR71132.1]
GT32
  AHYW_004235 [XWR71153.1]
GT35
  AHYW_001215 [XWR68133.1]
GT51
  AHYW_003503 [XWR70421.1]
  AHYW_001117 [XWR68035.1]
  AHYW_001487 [XWR68405.1]
  AHYW_000083 [XWR67001.1]
GT56
  AHYW_004055 [XWR70973.1]
GT83
  AHYW_002565 [XWR69483.1]
  AHYW_000498 [XWR67416.1]
GT119
  AHYW_001290 [XWR68208.1]
  AHYW_003294 [XWR70212.1]
GT120
  AHYW_004054 [XWR70972.1]
GT121
  AHYW_004217 [XWR71135.1]
GTnc
  AHYW_000017 [XWR66935.1]
CE9
  AHYW_003266 [XWR70184.1]
CE11
  AHYW_001297 [XWR68215.1]
AA10
  AHYW_002135 [XWR69053.1]
  AHYW_003202 [XWR70120.1]
  AHYW_003142 [XWR70060.1]
CBM48+GH13
  AHYW_001537 [XWR68455.1]
  AHYW_000263 [XWR67181.1]
CBM50
  AHYW_001025 [XWR67943.1]
  AHYW_002368 [XWR69286.1]